Pathway: Glutathione metabolism - Polaromonas naphthalenivorans
KEGG pathway pna00480
Organism: Polaromonas naphthalenivorans (Prokaryotes > Bacteria > Betaproteobacteria > Polaromonas)
Genes are placed on KEGG's reference pathway by orthology. The organism may not use every step.
Class: Metabolism > Metabolism of other amino acids

Glutathione biosynthesis, glutamate => glutathione (module M00118, complete in this genome)
Step 1: L-Glutamate => gamma-L-Glutamyl-L-cysteine. ATP + L-Glutamate + L-Cysteine <=> ADP + Orthophosphate + gamma-L-Glutamyl-L-cysteine (R00894, EC 6.3.2.2). Catalysed by glutamate---cysteine ligase: Pnap_1308, Pnap_3750; glutamate---cysteine ligase / carboxylate-amine ligase: Pnap_3664.
Step 2: gamma-L-Glutamyl-L-cysteine => Glutathione. ATP + gamma-L-Glutamyl-L-cysteine + Glycine <=> ADP + Orthophosphate + Glutathione (R00497, EC 6.3.2.3). Catalysed by glutathione synthase: Pnap_3736.

Further reactions
* 5-Oxoproline => L-Glutamate. ATP + 5-Oxoproline + 2 H2O <=> ADP + Orthophosphate + L-Glutamate (R00251, EC 3.5.2.9). Catalysed by 5-oxoprolinase (ATP-hydrolysing): Pnap_1517.
* NADPH + Glutathione disulfide => NADP+ + Glutathione. 2 Glutathione + NADP+ <=> Glutathione disulfide + NADPH + H+ (R00115, EC 1.8.1.7). Catalysed by glutathione reductase (NADPH): Pnap_3544.
* Glutathione => Glutathione disulfide. Hydrogen peroxide + 2 Glutathione <=> Glutathione disulfide + 2 H2O (R00274, EC 1.11.1.9). Catalysed by glutathione peroxidase: Pnap_0128, Pnap_3912.
* Glutathione => Cys-Gly + L-Glutamate. Glutathione + H2O <=> Cys-Gly + L-Glutamate (R00494, EC 3.4.19.13). Catalysed by gamma-glutamyltranspeptidase / glutathione hydrolase: Pnap_1607.
* Cys-Gly => Glycine + L-Cysteine. Cys-Gly + H2O <=> L-Cysteine + Glycine (R00899, EC 3.4.11.1, 3.4.11.2). Catalysed by leucyl aminopeptidase: Pnap_2169; aminopeptidase N: Pnap_1068.
* Glutathione + L-Amino acid => (5-L-Glutamyl)-L-amino acid + Cys-Gly. Glutathione + L-Amino acid <=> Cys-Gly + (5-L-Glutamyl)-L-amino acid (R01262, EC 2.3.2.2). Catalysed by gamma-glutamyltranspeptidase / glutathione hydrolase: Pnap_1607.
* RX + Glutathione => R-S-Glutathione. RX + Glutathione <=> Halide + R-S-Glutathione (R03522, EC 2.5.1.18). Catalysed by glutathione S-transferase: Pnap_1938, Pnap_2404, Pnap_2477, Pnap_2755, Pnap_3467, Pnap_4145, Pnap_4581.
* R-S-Glutathione => R-S-Cysteinylglycine + L-Glutamate. R-S-Glutathione + H2O <=> R-S-Cysteinylglycine + L-Glutamate (R03916, EC 2.3.2.2). Catalysed by gamma-glutamyltranspeptidase / glutathione hydrolase: Pnap_1607.
* R-S-Cysteinylglycine => S-Substituted L-cysteine + Glycine. R-S-Cysteinylglycine + H2O <=> S-Substituted L-cysteine + Glycine (R04951, EC 3.4.11.1, 3.4.11.2). Catalysed by leucyl aminopeptidase: Pnap_2169; aminopeptidase N: Pnap_1068.
* Glutathione <=> Cys-Gly + 5-Oxoproline (R11861, EC 4.3.2.7). Catalysed by glutathione-specific gamma-glutamylcyclotransferase: Pnap_2988.
* Glutathione => Glutathione disulfide. 2 Glutathione + ROOH <=> Glutathione disulfide + H2O + ROH (R12578, EC 1.11.1.27). Catalysed by glutathione-dependent peroxiredoxin: Pnap_1796; glutaredoxin/glutathione-dependent peroxiredoxin: Pnap_0213.
* NADP+ => NADPH. Isocitrate + NADP+ <=> 2-Oxoglutarate + CO2 + NADPH + H+ (R00267, EC 1.1.1.42). Catalysed by isocitrate dehydrogenase: Pnap_1930, Pnap_3680.
* NADP+ => NADPH. 6-Phospho-D-gluconate + NADP+ <=> D-Ribulose 5-phosphate + CO2 + NADPH + H+ (R01528, EC 1.1.1.44). Catalysed by 6-phosphogluconate dehydrogenase: Pnap_4501.
* NADP+ => NADPH. 6-Phospho-D-gluconate + NADP+ <=> 6-Phospho-2-dehydro-D-gluconate + NADPH + H+ (R02034, EC 1.1.1.43). Catalysed by phosphogluconate 2-dehydrogenase: Pnap_1485.
* NADP+ => NADPH. beta-D-Glucose 6-phosphate + NADP+ <=> D-Glucono-1,5-lactone 6-phosphate + NADPH + H+ (R02736, EC 1.1.1.363, 1.1.1.49). Catalysed by glucose-6-phosphate 1-dehydrogenase: Pnap_0653, Pnap_3694.
* Putrescine => Spermidine. S-Adenosylmethioninamine + Putrescine <=> 5'-Methylthioadenosine + Spermidine (R01920, EC 2.5.1.16). Catalysed by spermidine synthase: Pnap_3670.
* Cadaverine => Aminopropylcadaverine. S-Adenosylmethioninamine + Cadaverine <=> 5'-Methylthioadenosine + Aminopropylcadaverine (R08359, EC 2.5.1.16). Catalysed by spermidine synthase: Pnap_3670.

Modules complete in this genome
* Glutathione biosynthesis, glutamate => glutathione (M00118)
